MapMan bin: Phytohormone action > cytokinin > biosynthesis > cytokinin phosphoribohydrolase
Species: Carpinus fangiana
Database: MapMan bin assignment (PLAZA 5.0)
Identifier: 11.4.1.2
Parent bin: Phytohormone action > cytokinin > biosynthesis

Genes assigned to this bin (8):
- Cfa011302
- Cfa009572
- Cfa014053
- Cfa024512
- Cfa005343
- Cfa010774
- Cfa017973
- Cfa017568
